beta-Alanine metabolism - Chromohalobacter israelensis
KEGG pathway csa00410
Organism: Chromohalobacter israelensis (Prokaryotes > Bacteria > other Gammaproteobacteria > Chromohalobacter)
Derived from the reference map by orthology, which does not show that the pathway is active here.
Class: Metabolism > Metabolism of other amino acids

## Reactions
* Propenoyl-CoA <=> 3-Hydroxypropionyl-CoA. 3-Hydroxypropionyl-CoA <=> Propenoyl-CoA + H2O (R03045, EC 4.2.1.17). Catalysed by 3-hydroxyacyl-CoA dehydrogenase / enoyl-CoA hydratase / 3-hydroxybutyryl-CoA epimerase / enoyl-CoA isomerase: Csal_2393.
* 3-Oxopropanoate => Acetyl-CoA. 3-Oxopropanoate + CoA + NAD+ <=> Acetyl-CoA + CO2 + NADH + H+ (R00705, EC 1.2.1.18, 1.2.1.27). Catalysed by malonate-semialdehyde dehydrogenase (acetylating) / methylmalonate-semialdehyde dehydrogenase: Csal_1126, Csal_2380.
* 3-Oxopropanoate => Acetyl-CoA. 3-Oxopropanoate + CoA + NADP+ <=> Acetyl-CoA + CO2 + NADPH + H+ (R00706, EC 1.2.1.18). Catalysed by malonate-semialdehyde dehydrogenase (acetylating) / methylmalonate-semialdehyde dehydrogenase: Csal_1126, Csal_2380.
* 3-Oxopropanoate <=> beta-Alanine. L-Alanine + 3-Oxopropanoate <=> Pyruvate + beta-Alanine (R00907, EC 2.6.1.18). Catalysed by beta-alanine--pyruvate transaminase: Csal_1125.
* beta-Alanine <=> 3-Oxopropanoate. beta-Alanine + 2-Oxoglutarate <=> 3-Oxopropanoate + L-Glutamate (R00908, EC 2.6.1.19, 2.6.1.55). Catalysed by 4-aminobutyrate aminotransferase / (S)-3-amino-2-methylpropionate transaminase / 5-aminovalerate transaminase: Csal_1289; taurine---2-oxoglutarate transaminase: Csal_0158.
* beta-Alanine => Pantothenate. ATP + (R)-Pantoate + beta-Alanine <=> AMP + Diphosphate + Pantothenate (R02473, EC 6.3.2.1). Catalysed by pantoate--beta-alanine ligase: Csal_3066.
* L-Aspartate => beta-Alanine. L-Aspartate <=> beta-Alanine + CO2 (R00489, EC 4.1.1.11). Catalysed by aspartate 1-decarboxylase: Csal_3067.
* 3-Ureidopropionate <=> beta-Alanine. 3-Ureidopropionate + H2O <=> beta-Alanine + CO2 + Ammonia (R00905, EC 3.5.1.6). Catalysed by beta-ureidopropionase / N-carbamoyl-L-amino-acid hydrolase: Csal_0031, Csal_1186.
* 3-Aminopropanal => beta-Alanine. 3-Aminopropanal + NAD+ + H2O <=> beta-Alanine + NADH + H+ (R00904, EC 1.2.1.3). Catalysed by aldehyde dehydrogenase (NAD+): Csal_1706.
* 4-Aminobutyraldehyde => 4-Aminobutanoate. 4-Aminobutyraldehyde + NAD+ + H2O <=> 4-Aminobutanoate + NADH + H+ (R02549, EC 1.2.1.3). Catalysed by aldehyde dehydrogenase (NAD+): Csal_1706.
